Amino acids and related molecules in Anoxybacillus gonensis G2
Subsystem of EMBL GEMs Anoxybacillus gonensis G2, a genome-scale metabolic model of Anoxybacillus gonensis G2. It holds 25 reactions and 22 genes.
The model file names no subsystems; reactions are grouped by the subsystem or pathway that their identifiers have in BiGG, VMH, KEGG or MetaCyc, so a group may be only a fragment of its pathway.

- N2-Acetyl-L-ornithine + H2O => Acetate + L Ornithine in the cytosol. Acetylornithine deacetylase (EC 3.5.1.14, 3.5.1.16), no gene assigned.
- H2O + N6 Acetyl LL 2 6 diaminopimelate <=> LL-2,6-Diaminoheptanedioate + Acetate in the cytosol. N6 acetyl LL 2 6 diaminoheptanedioate amidohydrolase, encoded by WP_035064038.1.
- Carbamoyl phosphate + L Ornithine <=> L-Citrulline + H+ + Phosphate in the cytosol. Ornithine carbamoyltransferase (EC 2.1.3.3), encoded by WP_026011716.1.
- 2-Oxoglutarate + L Ornithine => L-Glutamate + L-Glutamate 5-semialdehyde in the cytosol. Ornithine transaminase (EC 2.6.1.13), encoded by WP_035064818.1.
- L-Glutamate + N Acetyl L 2 amino 6 oxopimelate => 2-Oxoglutarate + N6 Acetyl LL 2 6 diaminopimelate in the cytosol. Acetyl L L diaminopimelate aminotransferase, encoded by WP_035064081.1.
- L-Glutamate + 3-(Imidazol-4-yl)-2-oxopropyl phosphate => 2-Oxoglutarate + H+ + L-Histidinol phosphate in the cytosol. Histidinol phosphate transaminase (EC 2.6.1.9), encoded by WP_019417611.1 or WP_035066228.1.
- N2-Acetyl-L-ornithine + L-Glutamate <=> N-Acetyl-L-glutamate + L Ornithine in the cytosol. Ornithine transacetylase (EC 2.3.1.35), encoded by WP_035064931.1.
- Acetyl-CoA + H2O + 2,3,4,5-Tetrahydrodipicolinate => CoA + N Acetyl L 2 amino 6 oxopimelate in the cytosol. Tetrahydrodipicolinate acetyltransferase (EC 2.3.1.-, 2.3.1.89), encoded by WP_035064041.1.
- L-Arginine + H2O => Urea + L Ornithine in the cytosol. Arginase (EC 3.5.3.1), encoded by WP_009362619.1.
- (R)-2,3-Dihydroxy-3-methylpentanoate => H2O + R 2 Oxo 3 methylpentanoate in the cytosol. Dihydroxy acid dehydratase  2 3 dihydroxy 3 methylpentanoate, encoded by WP_035067580.1.
- H2O + L-Isoleucine + NAD+ <=> H+ + NADH + Ammonium + R 2 Oxo 3 methylpentanoate in the cytosol. Isoleucine dehydrogenase (EC 1.4.1.20, 1.4.1.9), encoded by WP_009373861.1.
- 2,3-diketo-5-methylthio-1-phosphopentane <=> H+ + 2 hydroxy 3 keto 5 methylthiopentenyl 1 phosphate in the cytosol. 2 3 diketo 5 methylthiopentyl 1 phosphate enolase (EC 3.1.3.77, 5.3.2.5), encoded by WP_035064175.1.
- H2O + 2 hydroxy 3 keto 5 methylthiopentenyl 1 phosphate => H+ + Phosphate + 1 2 dihydroxy 3 keto 5 methylthiopentene in the cytosol. 2 hydroxy 3 keto 5 methylthiopentenyl 1 phosphate phophatase, encoded by WP_081957637.1.
- L-Glutamine + 5-[(5-phospho-1-deoxyribulos-1-ylamino)methylideneamino]-1-(5-phosphoribosyl)imidazole-4-carboxamide => 5-Amino-1-(5-Phospho-D-ribosyl)imidazole-4-carboxamide + D-erythro-1-(Imidazol-4-yl)glycerol 3-phosphate + L-Glutamate + 2 H+ in the cytosol. Imidazole glycerol 3 phosphate synthase (EC 2.4.2.-, 4.1.3.-, 4.3.2.), encoded by WP_035066234.1.
- D-erythro-1-(Imidazol-4-yl)glycerol 3-phosphate + H+ => H2O + 3-(Imidazol-4-yl)-2-oxopropyl phosphate in the cytosol. Imidazoleglycerol phosphate dehydratase (EC 4.2.1.19), encoded by WP_035066225.1.
- H2O + 4-Imidazolone-5-propanoate => N-Formimidoyl-L-glutamate in the cytosol. Imidazolonepropionase (EC 3.5.2, 3.5.2.7), encoded by WP_035067696.1.
- H2O + N-Formimidoyl-L-glutamate => L-Glutamate + Formamide in the cytosol. Formimidoylglutamase (EC 3.5.3.8), encoded by WP_035067694.1.
- Reduced thioredoxin + L methionine R oxide => H2O + L-Methionine + Oxidized thioredoxin in the cytosol. L methionine R oxide reductase  trdrd, no gene assigned.
- Hydrogen peroxide + L-Methionine => H2O + L Methionine S oxide in the cytosol. L methionine S oxide reductase  H2O2, encoded by WP_026011504.1.
- Reduced thioredoxin + L Methionine S oxide => H2O + L-Methionine + Oxidized thioredoxin in the cytosol. L methionine S oxide reductase  trdrd (EC 1.8.4.13, 1.8.4.14), encoded by WP_026011504.1.
- CoA + NAD+ + S Methylmalonate semialdehyde => CO2 + NADH + Propanoyl-CoA in the cytosol. Methylmalonate semialdehyde dehydrogenase  acylating, no gene assigned.
- H+ + H2O + 1-(5-Phosphoribosyl)-AMP => 1-(5-Phosphoribosyl)-5-[(5-phosphoribosylamino)methylideneamino]imidazole-4-carboxamide in the cytosol. Phosphoribosyl AMP cyclohydrolase (EC 3.5.4.19), encoded by WP_009362300.1.
- O-Succinyl-L-homoserine + Methanethiol => H+ + L-Methionine + Succinate in the cytosol. O succinylhomoserine lyase  methanethiol (EC 4.2.99.9), encoded by WP_035065073.1.
- L-Cysteine + H2O => H+ + Hydrogen sulfide + Ammonium + Pyruvate in the cytosol. Tryptophanase  L cysteine (EC 4.4.1.1, 4.4.1.28, 4.4.1.8), encoded by WP_035067132.1.
- L-Aspartate + 2-keto-4-methylthiobutyrate => L-Methionine + Oxaloacetate in the cytosol. 2 keto 4 methylthiobutyrate transamination, encoded by WP_035064178.1.

Genes: WP_035064038.1, WP_035064041.1, WP_035064081.1, WP_009362619.1, WP_035067580.1, WP_035064175.1, WP_035067694.1, WP_081957637.1, WP_019417611.1, WP_035066228.1, WP_035066234.1, WP_035066225.1, WP_009373861.1, WP_035067696.1, WP_026011504.1, WP_026011716.1, WP_035064818.1, WP_035064931.1, WP_009362300.1, WP_035065073.1, WP_035067132.1, WP_035064178.1